Metabolic network rhea_HUMAN of Homo sapiens (Human): one group of reactions.

- H(+) + dADP + phosphate <=> dATP + H2O [generic compartment 1]. Genes: RECQL
- thiamine-triphosphatase: thiamine triphosphate + H2O <=> H(+) + thiamine diphosphate + phosphate [generic compartment 1]. Genes: THTPA
- adenylylsulfatase: adenosine 5'-phosphosulfate + H2O <=> AMP + 2 H(+) + sulfate [generic compartment 1]. Genes: FHIT
- Mn(2+)-dependent ADP-ribose/CDP-alcohol diphosphatase: CDP-choline + H2O <=> CMP + 2 H(+) + phosphocholine [generic compartment 1]. Genes: ADPRM
- 2-hydroxy-dATP diphosphatase: diphosphate + H(+) + 2-oxo-dAMP <=> 2-oxo-dATP + H2O [generic compartment 1]. Genes: NUDT1
- diadenosine hexaphosphate hydrolase (ATP-forming): 2 ATP + 2 H(+) <=> P(1),P(6)-bis(5'-adenosyl) hexaphosphate + H2O [generic compartment 1]. Genes: NUDT3 or NUDT4
- diadenosine hexaphosphate hydrolase (AMP-forming): AMP + 2 H(+) + adenosine 5'-pentaphosphate <=> P(1),P(6)-bis(5'-adenosyl) hexaphosphate + H2O [generic compartment 1]. Genes: NUDT10 or NUDT11
- diadenosine hexaphosphate hydrolase (AMP-forming): AMP + adenosine 5'-tetraphosphate + 2 H(+) <=> P(1),P(5)-bis(5'-adenosyl) pentaphosphate + H2O [generic compartment 1]. Genes: ENPP3 or NUDT10 or NUDT11
- NAD(+) diphosphatase: NADH + H2O <=> AMP + 2 H(+) + reduced beta-nicotinamide D-ribonucleotide [generic compartment 1]. Genes: NUDT12 or NUDT13
- geranyl diphosphate phosphohydrolase: (2E)-geranyl diphosphate + H2O <=> H(+) + (2E)-geranyl phosphate + phosphate [generic compartment 1]. Genes: PLPP6
- geranyl diphosphate phosphohydrolase: (2E,6E)-farnesyl diphosphate + H2O <=> H(+) + (2E,6E)-farnesyl phosphate + phosphate [generic compartment 1]. Genes: PLPP6
- apyrase: CMP + 2 H(+) + 2 phosphate <=> CTP + 2 H2O [generic compartment 1]. Genes: ENTPD1
- inorganic diphosphatase: diphosphate + H2O <=> H(+) + 2 phosphate [generic compartment 1]. Genes: ALPL or PPA2 or PPA1 or LHPP or PRUNE1
- NAD(+) diphosphatase: NAD(+) + H2O <=> AMP + 2 H(+) + beta-nicotinamide D-ribonucleotide [generic compartment 1]. Genes: NUDT12 or NUDT13
- nucleotide diphosphatase: diphosphate + dIMP + H(+) <=> dITP + H2O [generic compartment 1]. Genes: ITPA
- nucleotide diphosphatase: diphosphate + AMP + H(+) <=> ATP + H2O [generic compartment 1]. Genes: ENPP3 or ENPP1
- 5-phospho-alpha-D-ribose 1-diphosphate + H2O <=> H(+) + alpha-D-ribose 1,5-bisphosphate + phosphate [generic compartment 1]. Genes: NUDT4
- UDP-sugar diphosphatase: UDP-N-acetyl-alpha-D-glucosamine + H2O <=> UMP + N-acetyl-alpha-D-glucosamine 1-phosphate + 2 H(+) [generic compartment 1]. Genes: ENPP3
- ADP + H(+) + phosphate <=> ATP + H2O [generic compartment 1]. Genes: ALPL or POLQ or MYO3A or ABCE1 or ACTA2 or ACTB or ACTC1 or ACTG1 or ACTG2 or ACTA1 or AFG2A or AFG2B or AFG3L2 or AQR or RAD54L2 or ASCC3 or SMPDL3A or ATP13A4 or ATP13A5 or ATAD2 or ATAD3A or ATRX or BCS1L or HSPA5 or BLM or CFTR or CHD1L or CHD1 or CHD2 or CHD3 or CHD4 or CHD5 or CHD6 or CHD7 or CHD8 or CHD9 or CLPB or DDX19A or DDX19B or DDX10 or DDX11 or DDX17 or DDX18 or DDX1 or DDX20 or DDX21 or DDX23 or DDX24 or DDX25 or DDX27 or DDX28 or DDX31 or DDX3X or DDX3Y or DDX41 or DDX42 or DDX43 or DDX46 or DDX47 or DDX49 or DDX4 or DDX50 or DDX51 or DDX52 or DDX53 or DDX54 or DDX55 or DDX56 or DDX59 or DDX5 or DDX60 or DDX60L or DDX6 or DHX15 or DHX16 or DHX29 or DHX30 or DHX32 or DHX33 or DHX34 or DHX35 or DHX36 or DHX37 or DHX40 or DHX57 or DHX58 or DHX8 or DHX9 or DNA2 or DQX1 or DDX39A or DDX39B or ENTPD1 or ERCC6L or ERCC2 or ERCC3 or ERCC6 or BRIP1 or FANCM or FBH1 or FIGNL1 or FIGNL2 or G3BP1 or HELB or HELQ or HELZ2 or HFM1 or HSP90AA1 or HSPA8 or EIF4A1 or EIF4A2 or EIF4A3 or IFIH1 or INO80 or AK6 or KIF5C or MOV10L1 or MCM2 or MCM3 or MCM4 or MCM5 or MCM6 or MCM7 or MCM8 or MCM9 or MORC2 or MOV10 or MTREX or NAV2 or NLRP1 or NLRP3 or NSF or NTPCR or C10orf88 or TWNK or PEX1 or PEX6 or PIF1 or PMS2 or DHX38 or RAD50 or RAD54L or RECQL or RECQL4 or RECQL5 or UPF1 or RIGI or RNF213 or RTEL1 or RUVBL1 or RUVBL2 or SKIC2 or IGHMBP2 or SMCHD1 or SMARCAD1 or SPG7 or SUPV3L1 or TDRD12 or TDRD9 or VCP or TOR1A or TOR1B or SNRNP200 or VPS4A or VPS4B or WRNIP1 or WRN or YME1L1 or YTHDC2 or ZGRF1
- dolichyldiphosphatase: a di-trans,poly-cis-dolichyl phosphate + phosphate <=> a di-trans,poly-cis-dolichyl diphosphate + H2O [generic compartment 1]. Genes: DOLPP1
- acylphosphatase: an acyl phosphate + H2O <=> a carboxylate + phosphate [generic compartment 1]. Genes: ACYP1 or ACYP2
- nucleoside-triphosphate phosphatase: a ribonucleoside 5'-triphosphate + H2O <=> a ribonucleoside 5'-diphosphate + phosphate [generic compartment 1]. Genes: SMPDL3A or DDX20 or ENTPD1 or NTPCR or ENTPD4 or ENTPD7
- nucleotide diphosphatase: diphosphate + a ribonucleoside 5'-phosphate <=> a ribonucleoside 5'-triphosphate + H2O [generic compartment 1]. Genes: ENPP3 or NUDT15 or ENPP1 or ITPA
- diacylglycerol diphosphate phosphatase: a 1,2-diacyl-sn-glycero-3-phosphate + phosphate <=> a 1,2-diacyl-sn-glycerol 3-diphosphate + H2O [generic compartment 1]. Genes: PLPP1 or PLPP4 or PLPP5
- 8-oxo-dGDP phosphatase: H(+) + 2-oxo-dAMP + phosphate <=> 2-oxo-dADP + H2O [generic compartment 1]. Genes: NUDT18
- apyrase: a ribonucleoside 5'-triphosphate + 2 H2O <=> a ribonucleoside 5'-phosphate + 2 phosphate [generic compartment 1]. Genes: ENTPD1 or ENTPD3 or ENTPD8
- nucleoside diphosphate phosphatase: a ribonucleoside 5'-diphosphate + H2O <=> a ribonucleoside 5'-phosphate + phosphate [generic compartment 1]. Genes: ENTPD1 or ENTPD4 or CANT1 or ENTPD5 or ENTPD6
- nucleotide diphosphatase: diphosphate + a 2'-deoxyribonucleoside 5'-phosphate <=> a 2'-deoxyribonucleoside 5'-triphosphate + H2O [generic compartment 1]. Genes: NUDT15 or ITPA
- adenosine-5'-diphospho-5'-[DNA] diphosphatase: a 5'-end 5'-phospho-2'-deoxyribonucleoside-DNA + AMP <=> a 5'-end adenosine-5'-diphospho-5'-2'-deoxyribonucleoside-DNA + H2O [generic compartment 1]. Genes: APTX
- adenosine-5'-diphospho-5'-[DNA] diphosphatase: a 5'-end adenosine-5'-diphospho-5'-ribonucleoside-2'-deoxyribonucleotide-DNA + H2O <=> a 5'-end 5'-phospho-ribonucleoside-2'-deoxyribonucleotide-DNA + AMP [generic compartment 1]. Genes: APTX
- DNA-3'-diphospho-5'-guanosine diphosphatase: a 3'-end 2'-deoxyribonucleotide-3'-diphospho-5'-guanosine-DNA + H2O <=> a 3'-end 2'-deoxyribonucleotide 3'-phosphate-DNA + GMP [generic compartment 1]. Genes: APTX
- diphosphoinositol-polyphosphate diphosphatase: 1D-myo-inositol 1,3,4,5,6-pentakisphosphate + H(+) + phosphate <=> 5-diphospho-1D-myo-inositol 1,3,4,6-tetrakisphosphate + H2O [generic compartment 1]. Genes: NUDT4
- NAD(+) diphosphatase: adenosine 2',5'-bisphosphate + 2 H(+) + reduced beta-nicotinamide D-ribonucleotide <=> NADPH + H2O [generic compartment 1]. Genes: NUDT12 or NUDT13
- apyrase: GMP + 2 H(+) + 2 phosphate <=> GTP + 2 H2O [generic compartment 1]. Genes: ENTPD1
- GMP + H(+) + phosphate <=> GDP + H2O [generic compartment 1]. Genes: ENTPD1 or ENTPD4 or GBP1 or GBP7 or ENTPD5 or ENTPD6
- nucleoside diphosphate phosphatase: UDP + H2O <=> UMP + H(+) + phosphate [generic compartment 1]. Genes: ENTPD1 or ENTPD4 or ENTPD5 or ENTPD6
- UTP + H2O <=> UDP + H(+) + phosphate [generic compartment 1]. Genes: ABCE1 or ENTPD1 or ENTPD4 or ENTPD7
- GDP + H(+) + phosphate <=> GTP + H2O [generic compartment 1]. Genes: LRRK2 or ABCE1 or ENTPD1 or NTPCR or ARF1 or ARF6 or ARL8B or CDC42 or DIRAS2 or DNM1L or DRG1 or DRG2 or DNM1 or DNM2 or DNM3 or EEF1A1 or EEF2 or ENTPD4 or ENTPD7 or GSPT1 or GSPT2 or GBP1 or GBP2 or GBP3 or GBP4 or GBP5 or GBP6 or GBP7 or GNA11 or GNAI1 or GNAL or GNAO1 or GNAQ or GNAS or GNAS or GUF1 or HBS1L or EIF2S3B or EIF2S3 or EIF5B or IRGC or IRGM or MFN1 or MFN2 or MMAA or OPA1 or RAB10 or RAB14 or RAB1A or RAB1B or RAB1C or RAB2A or RAB2B or RAB4A or RAB4B or RAB5A or RAB5B or RAB5C or RAB6B or RAB7A or RAB8A or RAC1 or RAC3 or RALA or RALB or RAN or RAP1A or RAP1B or RAP2A or RAP2B or RAP2C or ERAS or HRAS or KRAS or RASL12 or MRAS or NRAS or RAB11A or RAB11B or RAB27A or RAB27B or RHEBL1 or RERGL or RERG or RHEB or RHOA or RIT1 or RIT2 or RAP1BL or RRAGA or RRAGB or RRAGC or RRAGD or RRAS2 or RRAS or GFM2 or RASL10A or RASL10B or RASL11A or RASL11B or SAR1A or SAR1B or EEFSEC or SRP54 or TUBA1A or TUBA1B or TUBA1C or TUBA3C or TUBA3D or TUBA3E or TUBA4A or TUBA4B or TUBA8 or TUBAL3 or TPPP or ZNG1A or ZNG1B or ZNG1C or ZNG1E or ZNG1F
- nucleoside-triphosphate phosphatase: CDP + H(+) + phosphate <=> CTP + H2O [generic compartment 1]. Genes: ABCE1 or ENTPD1 or NTPCR or ENTPD4 or ENTPD7
- nucleotide diphosphatase: XTP + H2O <=> XMP + diphosphate + H(+) [generic compartment 1]. Genes: ITPA
- nucleotide diphosphatase: GMP + diphosphate + H(+) <=> GTP + H2O [generic compartment 1]. Genes: ENPP3 or ENPP1
- nucleotide diphosphatase: CMP + diphosphate + H(+) <=> CTP + H2O [generic compartment 1]. Genes: ENPP3 or ASMTL or ENPP1
- nucleotide diphosphatase: UTP + H2O <=> diphosphate + UMP + H(+) [generic compartment 1]. Genes: ENPP3 or ASMTL or ENPP1
- nucleotide diphosphatase: IMP + diphosphate + H(+) <=> ITP + H2O [generic compartment 1]. Genes: ITPA
- apyrase: UTP + 2 H2O <=> UMP + 2 H(+) + 2 phosphate [generic compartment 1]. Genes: ENTPD1
- bis(5'-nucleosyl)-tetraphosphatase (asymmetrical): GMP + GTP + 2 H(+) <=> P(1),P(4)-bis(5'-guanosyl) tetraphosphate + H2O [generic compartment 1]. Genes: NUDT2 or ENPP3
- IMP + H(+) + phosphate <=> IDP + H2O [generic compartment 1]. Genes: ENTPD1 or NUDT16 or ENTPD5 or ENTPD6
- apyrase: ITP + H2O <=> IDP + H(+) + phosphate [generic compartment 1]. Genes: ENTPD1
- coenzyme A diphosphatase: adenosine 3',5'-bisphosphate + 2 H(+) + (R)-4'-phosphopantetheine <=> CoA + H2O [generic compartment 1]. Genes: NUDT19 or NUDT7 or NUDT8
- P(1),P(4)-bis(5'-adenosyl) tetraphosphate + H2O <=> AMP + ATP + 2 H(+) [generic compartment 1]. Genes: ENPP3 or ENPP1 or NUDT3
- CDP + H2O <=> CMP + H(+) + phosphate [generic compartment 1]. Genes: ENTPD1 or ENTPD5
- 5'-(N(7)-methyl 5'-triphosphoguanosine)-[mRNA] diphosphatase: a 5'-end diphospho-ribonucleoside in mRNA + N(7)-methyl-GMP <=> a 5'-end (N(7)-methyl 5'-triphosphoguanosine)-ribonucleoside in mRNA + H2O [generic compartment 1]. Genes: NUDT3 or DCPS
- mRNA 5'-phosphatase: a 5'-end triphospho-ribonucleoside in mRNA + H2O <=> a 5'-end diphospho-ribonucleoside in mRNA + phosphate [generic compartment 1]. Genes: RNGTT
- 2-hydroxy-dATP diphosphatase: diphosphate + 8-oxo-dGMP + H(+) <=> 8-oxo-dGTP + H2O [generic compartment 1]. Genes: NUDT1
- 8-oxo-dGDP phosphatase: 8-oxo-dGMP + H(+) + phosphate <=> 8-oxo-dGDP + H2O [generic compartment 1]. Genes: NUDT5 or NUDT18
- diphosphoinositol-polyphosphate diphosphatase: 3-diphospho-1D-myo-inositol 1,2,4,5,6-pentakisphosphate + 2 H(+) + phosphate <=> 3,5-bis(diphospho)-1D-myo-inositol 1,2,4,6-tetrakisphosphate + H2O [generic compartment 1]. Genes: NUDT3 or NUDT4
- 8-oxo-dGDP phosphatase: 8-oxo-GMP + H(+) + phosphate <=> 8-oxo-GDP + H2O [generic compartment 1]. Genes: NUDT18
- CDP-glycerol diphosphatase: CMP + sn-glycerol 3-phosphate + 2 H(+) <=> CDP-glycerol + H2O [generic compartment 1]. Genes: ADPRM
- diphosphoinositol-polyphosphate diphosphatase: 1D-myo-inositol hexakisphosphate + H(+) + phosphate <=> 5-diphospho-1D-myo-inositol 1,2,3,4,6-pentakisphosphate + H2O [generic compartment 1]. Genes: NUDT3 or NUDT4
- ADP-ribose diphosphatase: ADP-beta-D-ribose + H2O <=> alpha-D-ribofuranose 5-phosphate + AMP + 2 H(+) [generic compartment 1]. Genes: ADPRM or NUDT5 or NUDT9
- 5'-(N(7)-methylguanosine 5'-triphospho)-[mRNA] hydrolase: a 5'-end phospho-ribonucleoside in mRNA + N(7)-methyl-GDP <=> a 5'-end (N(7)-methyl 5'-triphosphoguanosine)-ribonucleoside in mRNA + H2O [generic compartment 1]. Genes: NUDT16 or DCP1A or DCP1B or DCP2 or NUDT3
- ADP + ATP + 2 H(+) <=> P(1),P(5)-bis(5'-adenosyl) pentaphosphate + H2O [generic compartment 1]. Genes: NUDT3 or NUDT4
- apyrase: AMP + 2 H(+) + 2 phosphate <=> ATP + 2 H2O [generic compartment 1]. Genes: ENTPD1
- ADP + H2O <=> AMP + H(+) + phosphate [generic compartment 1]. Genes: ALPL or ENTPD1 or ENTPD5
- bis(5'-adenosyl)-triphosphatase: ADP + AMP + 2 H(+) <=> P(1),P(3)-bis(5'-adenosyl) triphosphate + H2O [generic compartment 1]. Genes: ENPP3 or ENPP4 or FHIT
- dCTP diphosphatase: diphosphate + H(+) + dCMP <=> dCTP + H2O [generic compartment 1]. Genes: DCTPP1
- inosine diphosphate phosphatase: dIMP + H(+) + phosphate <=> dIDP + H2O [generic compartment 1]. Genes: NUDT16
- nucleotide diphosphatase: diphosphate + H(+) + dTMP <=> dTTP + H2O [generic compartment 1]. Genes: ASMTL
- dUTP diphosphatase: diphosphate + H(+) + dUMP <=> dUTP + H2O [generic compartment 1]. Genes: DUT

Group: Hydrolases: acting on acid anhydrides (EC 3.6)
